Transport, Outer Membrane Porin in Vibrio natriegens NBRC 15636 = ATCC 14048 = DSM 759 (part 2 of 2)
Subsystem of model_violacein_o2 (27410/group-assignment-2021-group_1_vibrio_natriegens_2021), a genome-scale metabolic model of Vibrio natriegens NBRC 15636 = ATCC 14048 = DSM 759. It holds 232 reactions and 11 genes.
The model file names no subsystems; reactions are grouped by the subsystem or pathway that their identifiers have in BiGG, VMH, KEGG or MetaCyc, so a group may be only a fragment of its pathway.

116. L-glutamine transport via diffusion (extracellular to periplasm) (GLNtex)
   L-Glutamine [extracellular space] <=> L-Glutamine [periplasm]
   Genes: WP_020333911.1 or WP_020335310.1

117. L-glutamate transport via diffusion (extracellular to periplasm) (GLUtex)
   L-Glutamate [extracellular space] <=> L-Glutamate [periplasm]
   Genes: WP_020333911.1 or WP_020335310.1

118. Glyceraldehyde transport via diffusion (extracellular to periplasm) (GLYALDtex)
   D-Glyceraldehyde [extracellular space] <=> D-Glyceraldehyde [periplasm]
   Genes: WP_020333911.1 or WP_020335310.1

119. Glycine betaine transport via diffusion (extracellular to periplasm) (GLYBtex)
   Glycine betaine [extracellular space] <=> Glycine betaine [periplasm]
   Genes: WP_020333911.1 or WP_020335310.1

120. Glycerol-2-phosphate transport via diffusion (extracellular to periplasm) (GLYC2Ptex)
   Glycerol 2-phosphate [extracellular space] <=> Glycerol 2-phosphate [periplasm]
   Genes: WP_020333911.1 or WP_020335310.1

121. Glycerol-3-phosphate transport via diffusion (extracellular to periplasm) (GLYC3Ptex)
   Glycerol 3-phosphate [extracellular space] <=> Glycerol 3-phosphate [periplasm]
   Genes: WP_020333911.1 or WP_020335310.1

122. D-glycerate transport via diffusion (extracellular to periplasm) (GLYCAtex)
   (R)-Glycerate [extracellular space] <=> (R)-Glycerate [periplasm]
   Genes: WP_020333911.1 or WP_020335310.1

123. Glycolate transport via diffusion (extracellular to periplasm) (GLYCLTtex)
   Glycolate [extracellular space] <=> Glycolate [periplasm]
   Genes: WP_020333911.1 or WP_020335310.1

124. Glycerol transport via diffusion (extracellular to periplasm) (GLYCtex)
   Glycerol [extracellular space] <=> Glycerol [periplasm]
   Genes: WP_014231597.1 or WP_020333911.1 or WP_020335310.1 or WP_020335677.1

125. Glycine transport via diffusion (extracellular to periplasm) (GLYtex)
   Glycine [extracellular space] <=> Glycine [periplasm]
   Genes: WP_020333911.1 or WP_020335310.1

126. GMP transport via diffusion (extracellular to periplasm) (GMPtex)
   GMP [extracellular space] <=> GMP [periplasm]
   Genes: WP_020333911.1 or WP_020335310.1

127. Guanosine transport via diffusion (extracellular to periplasm) (GSNtex)
   Guanosine [extracellular space] <=> Guanosine [periplasm]
   Genes: WP_020333911.1 or WP_020335310.1

128. Glutathione transport via diffusion (extracellular to periplasm) (GTHRDtex)
   Reduced glutathione [extracellular space] <=> Reduced glutathione [periplasm]
   Genes: WP_020333911.1 or WP_020335310.1

129. Hydrogen peroxide transport via diffusion (external) (H2O2tex)
   Hydrogen peroxide [extracellular space] <=> Hydrogen peroxide [periplasm]
   Genes: WP_020333911.1 or WP_020335310.1

130. H2O transport via diffusion (extracellular to periplasm) (H2Otex)
   H2O [extracellular space] <=> H2O [periplasm]
   Genes: WP_014231597.1 or WP_014233587.1 or WP_014233806.1 or WP_020333911.1 or WP_020335310.1 or WP_020335677.1 (can also be spontaneous)

131. H2s transport via diffusion (extracellular to periplasm) (H2Stex)
   Hydrogen sulfide [extracellular space] <=> Hydrogen sulfide [periplasm]
   Genes: WP_020333911.1 or WP_020335310.1

132. Hydrogen transport via diffusion (extracellular to periplasm) (H2tex)
   H2 [extracellular space] <=> H2 [periplasm]
   Genes: WP_014231597.1 or WP_020333911.1 or WP_020335310.1 or WP_020335677.1

133. 3-hydroxycinnamic acid transport via diffusion (extracellular to periplasm) (HCINNMtex)
   3-hydroxycinnamic acid [extracellular space] <=> 3-hydroxycinnamic acid [periplasm]
   Genes: WP_020333911.1 or WP_020335310.1

134. Mercury (Hg+2) transport via diffusion (extracellular to periplasm) (HG2tex)
   Hg2+ [extracellular space] <=> Hg2+ [periplasm]
   Genes: WP_020333911.1 or WP_020335310.1

135. L-histidine transport via diffusion (extracellular to periplasm) (HIStex)
   L-Histidine [extracellular space] <=> L-Histidine [periplasm]
   Genes: WP_020333911.1 or WP_020335310.1

136. L-homoserine transport via diffusion (extracellular to periplasm) (HOMtex)
   L-Homoserine [extracellular space] <=> L-Homoserine [periplasm]
   Genes: WP_020333911.1 or WP_020335310.1

137. 3-(3-hydroxyphenyl)propionate transport via diffusion (extracellular to periplasm) (HPPPNtex)
   3-(3-hydroxy-phenyl)propionate [extracellular space] <=> 3-(3-hydroxy-phenyl)propionate [periplasm]
   Genes: WP_020333911.1 or WP_020335310.1

138. Proton transport via diffusion (extracellular to periplasm) (Htex)
   H+ [extracellular space] <=> H+ [periplasm]
   Genes: WP_014231597.1 or WP_020333911.1 or WP_020335310.1 or WP_020335677.1

139. Hexanoate transport via diffusion (extracellular to periplasm) (HXAtex)
   Hexanoate (n-C6:0) [extracellular space] <=> Hexanoate (n-C6:0) [periplasm]
   Genes: WP_020333911.1 or WP_020335310.1

140. Hypoxanthine transport via diffusion (extracellular to periplasm) (HYXNtex)
   Hypoxanthine [extracellular space] <=> Hypoxanthine [periplasm]
   Genes: WP_014231597.1 or WP_020333911.1 or WP_020335310.1 or WP_020335677.1

141. Citrate transport via diffusion extracellular to periplasm (ICITtex)
   Isocitrate [extracellular space] <=> Isocitrate [periplasm]
   Genes: WP_020333911.1 or WP_020335310.1

142. L-idonate transport via diffusion (extracellular to periplasm) (IDONtex)
   L-Idonate [extracellular space] <=> L-Idonate [periplasm]
   Genes: WP_020333911.1 or WP_020335310.1

143. L-isoleucine transport via diffusion (extracellular to periplasm) (ILEtex)
   L-Isoleucine [extracellular space] <=> L-Isoleucine [periplasm]
   Genes: WP_014231597.1 or WP_020333911.1 or WP_020335310.1 or WP_020335677.1

144. IMP transport via diffusion (extracellular to periplasm) (IMPtex)
   IMP [extracellular space] <=> IMP [periplasm]
   Genes: WP_020333911.1 or WP_020335310.1

145. Indole transport via diffusion (extracellular to periplasm) (INDOLEtex)
   Indole [extracellular space] <=> Indole [periplasm]
   Genes: WP_020333911.1 or WP_020335310.1

146. Inositol transport via diffusion (extracellular to periplasm) (INSTtex)
   Myo-Inositol [extracellular space] <=> Myo-Inositol [periplasm]
   Genes: WP_020333911.1 or WP_020335310.1

147. Isethionate transport via diffusion (extracellular to periplasm) (ISETACtex)
   Isethionic acid [extracellular space] <=> Isethionic acid [periplasm]
   Genes: WP_014231597.1 or WP_020333911.1 or WP_020335310.1 or WP_020335677.1

148. Potassium transport via diffusion (extracellular to periplasm) (Ktex)
   Potassium [extracellular space] <=> Potassium [periplasm]
   Genes: WP_014231597.1 or WP_020333911.1 or WP_020335310.1 or WP_020335677.1

149. L-alanyl-D-glutamate transport via diffusion (extracellular to periplasm) (LALADGLUtex)
   L-alanine-D-glutamate [extracellular space] <=> L-alanine-D-glutamate [periplasm]
   Genes: WP_020333911.1 or WP_020335310.1

150. L-alanyl-L-glutamate transport via diffusion (extracellular to periplasm) (LALALGLUtex)
   L-alanine-L-glutamate [extracellular space] <=> L-alanine-L-glutamate [periplasm]
   Genes: WP_020333911.1 or WP_020335310.1

151. Lactose transport via diffusion (extracellular to periplasm) (LCTStex)
   Lactose [extracellular space] <=> Lactose [periplasm]
   Genes: WP_020333911.1 or WP_020335310.1

152. L-leucine transport via diffusion (extracellular to periplasm) (LEUtex)
   L-Leucine [extracellular space] <=> L-Leucine [periplasm]
   Genes: WP_014231597.1 or WP_020333911.1 or WP_020335310.1 or WP_020335677.1

153. L-lactate transport via diffusion (extracellular to periplasm) (L_LACtex)
   L-Lactate [extracellular space] <=> L-Lactate [periplasm]
   Genes: WP_020333911.1 or WP_020335310.1

154. L-lysine transport via diffusion (extracellular to periplasm) (LYStex)
   L-Lysine [extracellular space] <=> L-Lysine [periplasm]
   Genes: WP_014231597.1 or WP_020333911.1 or WP_020335310.1 or WP_020335677.1

155. L-Lyxose transport via diffusion (extracellular to periplasm) (LYXtex)
   L-Lyxose [extracellular space] <=> L-Lyxose [periplasm]
   Genes: WP_020333911.1 or WP_020335310.1

156. Malate transport via diffusion (extracellular to periplasm) (MALtex)
   L-Malate [extracellular space] <=> L-Malate [periplasm]
   Genes: WP_020333911.1 or WP_020335310.1

157. 2-O-alpha-mannosyl-D-glycerate transport via diffusion (extracellular to periplasm) (MANGLYCtex)
   2(alpha-D-Mannosyl)-D-glycerate [extracellular space] <=> 2(alpha-D-Mannosyl)-D-glycerate [periplasm]
   Genes: WP_020333911.1 or WP_020335310.1

158. D-mannose transport via diffusion (extracellular to periplasm) (MANtex)
   D-Mannose [extracellular space] <=> D-Mannose [periplasm]
   Genes: WP_020333911.1 or WP_020335310.1

159. Melibiose transport via diffusion (extracellular to periplasm) (MELIBtex)
   Melibiose [extracellular space] <=> Melibiose [periplasm]
   Genes: WP_020333911.1 or WP_020335310.1

160. Methanol transport via diffusion (extracellular to periplasm) (MEOHtex)
   Methanol [extracellular space] <=> Methanol [periplasm]
   Genes: WP_014231597.1 or WP_020333911.1 or WP_020335310.1 or WP_020335677.1

161. L-methionine transport via diffusion (extracellular to periplasm) (METtex)
   L-Methionine [extracellular space] <=> L-Methionine [periplasm]
   Genes: WP_020333911.1 or WP_020335310.1

162. Magnesium (Mg+2) transport via diffusion (extracellular to periplasm) (MG2tex)
   Magnesium [extracellular space] <=> Magnesium [periplasm]
   Genes: WP_014231597.1 or WP_020333911.1 or WP_020335310.1 or WP_020335677.1

163. Minocycline transport via diffusion (extracellular to periplasm) (MINCYCtex)
   Minocycline [extracellular space] <=> Minocycline [periplasm]
   Genes: WP_020333911.1 or WP_020335310.1

164. Mannitol transport via diffusion (extracellular to periplasm) (MNLtex)
   D-Mannitol [extracellular space] <=> D-Mannitol [periplasm]
   Genes: WP_020333911.1 or WP_020335310.1

165. Manganese (Mn+2) transport via diffusion (extracellular to periplasm) (MNtex)
   Mn2+ [extracellular space] <=> Mn2+ [periplasm]
   Genes: WP_014231597.1 or WP_020333911.1 or WP_020335310.1 or WP_020335677.1

166. Molybdate transport via diffusion (extracellular to periplasm) (MOBDtex)
   Molybdate [extracellular space] <=> Molybdate [periplasm]
   Genes: WP_014231597.1 or WP_020333911.1 or WP_020335310.1 or WP_020335677.1

167. Methanesulfonate transport via diffusion (extracellular to periplasm) (MSO3tex)
   Methanesulfonate [extracellular space] <=> Methanesulfonate [periplasm]
   Genes: WP_014231597.1 or WP_020333911.1 or WP_020335310.1 or WP_020335677.1

168. Nitrious oxide transport via diffusion (extracellular to periplasm) (N2Otex)
   Nitrous oxide [extracellular space] <=> Nitrous oxide [periplasm]
   Genes: WP_020333911.1 or WP_020335310.1

169. Nicotinic acid transport via diffusion (extracellular to periplasm) (NACtex)
   Nicotinate [extracellular space] <=> Nicotinate [periplasm]
   Genes: WP_020333911.1 or WP_020335310.1

170. Sodium transport via diffusion (extracellular to periplasm) (NAtex)
   Sodium [extracellular space] <=> Sodium [periplasm]
   Genes: WP_014231597.1 or WP_020333911.1 or WP_020335310.1 or WP_020335677.1

171. Ammonia transport via diffusion (extracellular to periplasm) (NH4tex)
   Ammonium [extracellular space] <=> Ammonium [periplasm]
   Genes: WP_014231597.1 or WP_020333911.1 or WP_020335310.1 or WP_020335677.1 (can also be spontaneous)

172. Nickel transport via diffusion (extracellular to periplasm) (NI2tex)
   Nickel [extracellular space] <=> Nickel [periplasm]
   Genes: WP_014231597.1 or WP_020333911.1 or WP_020335310.1 or WP_020335677.1

173. NMN transport via diffusion (extracellular to periplasm) (NMNtex)
   NMN [extracellular space] <=> NMN [periplasm]
   Genes: WP_020333911.1 or WP_020335310.1

174. Nitrite transport via diffusion (extracellular to periplasm) (NO2tex)
   Nitrite [extracellular space] <=> Nitrite [periplasm]
   Genes: WP_014231597.1 or WP_020333911.1 or WP_020335310.1 or WP_020335677.1

175. Nitrate transport via diffusion (extracellular to periplasm) (NO3tex)
   Nitrate [extracellular space] <=> Nitrate [periplasm]
   Genes: WP_014231597.1 or WP_020333911.1 or WP_020335310.1 or WP_020335677.1

176. Nitric oxide transport via diffusion (extracellular to periplasm) (NOtex)
   Nitric oxide [extracellular space] <=> Nitric oxide [periplasm]
   Genes: WP_020333911.1 or WP_020335310.1

177. Oxygen transport via diffusion (extracellular to periplasm) (O2tex)
   O2 [extracellular space] <=> O2 [periplasm]
   Genes: WP_020333911.1 or WP_020335310.1

178. Octanoate transport via diffusion (extracellular to periplasm) (OCTAtex)
   Octanoate (n-C8:0) [extracellular space] <=> Octanoate (n-C8:0) [periplasm]
   Genes: WP_020333911.1 or WP_020335310.1

179. Ornithine transport via diffusion (extracellular to periplasm) (ORNtex)
   Ornithine [extracellular space] <=> Ornithine [periplasm]
   Genes: WP_020333911.1 or WP_020335310.1

180. Phenethylacetaldehyde transport via diffusion (extracellular to periplasm) (PACALDtex)
   Phenylacetaldehyde [extracellular space] <=> Phenylacetaldehyde [periplasm]
   Genes: WP_020333911.1 or WP_020335310.1

181. L-phenylalanine transport via diffusion (extracellular to periplasm) (PHEtex)
   L-Phenylalanine [extracellular space] <=> L-Phenylalanine [periplasm]
   Genes: WP_020333911.1 or WP_020335310.1

182. Phosphate transport via diffusion (extracellular to periplasm) (PItex)
   Phosphate [extracellular space] <=> Phosphate [periplasm]
   Genes: WP_014231597.1 or WP_020333911.1 or WP_020335310.1 or WP_020335677.1

183. Pantothenate transport via diffusion (extracellular to periplasm) (PNTOtex)
   (R)-Pantothenate [extracellular space] <=> (R)-Pantothenate [periplasm]
   Genes: WP_020333911.1 or WP_020335310.1

184. Propanal transport via diffusion (extracellular to periplasm) (PPALtex)
   Propanal [extracellular space] <=> Propanal [periplasm]
   Genes: WP_020333911.1 or WP_020335310.1

185. Propionate transport via diffusion (PPAtex)
   Propionate (n-C3:0) [extracellular space] <=> Propionate (n-C3:0) [periplasm]
   Genes: WP_014231597.1 or WP_020333911.1 or WP_020335310.1 or WP_020335677.1

186. 3-phenylpropionate transport via diffusion (extracellular to periplasm) (PPPNtex)
   Phenylpropanoate [extracellular space] <=> Phenylpropanoate [periplasm]
   Genes: WP_020333911.1 or WP_020335310.1

187. L-Prolinylglycine transport via diffusion (extracellular to periplasm) (PROGLYtex)
   L-Prolinylglycine [extracellular space] <=> L-Prolinylglycine [periplasm]
   Genes: WP_020333911.1 or WP_020335310.1

188. L-proline transport via diffusion (extracellular to periplasm) (PROtex)
   L-Proline [extracellular space] <=> L-Proline [periplasm]
   Genes: WP_020333911.1 or WP_020335310.1

189. Putrescine transport via diffusion (extracellular to periplasm) (PTRCtex)
   Putrescine [extracellular space] <=> Putrescine [periplasm]
   Genes: WP_020333911.1 or WP_020335310.1

190. Pyridoxamine transport via diffusion (extracellular) (PYDAMtex)
   Pyridoxamine [extracellular space] <=> Pyridoxamine [periplasm]
   Genes: WP_020333911.1 or WP_020335310.1

191. Pyruvate transport via diffusion (extracellular to periplasm) (PYRtex)
   Pyruvate [extracellular space] <=> Pyruvate [periplasm]
   Genes: WP_014231597.1 or WP_020333911.1 or WP_020335310.1 or WP_020335677.1

192. Quinate transport via diffusion (extracellular to periplasm) (QUIN2tex)
   Quinate [extracellular space] <=> Quinate [periplasm]
   Genes: WP_020333911.1 or WP_020335310.1

193. Ribose transport via diffusion (extracellular to periplasm) (RIBtex)
   D-Ribose [extracellular space] <=> D-Ribose [periplasm]
   Genes: WP_020333911.1 or WP_020335310.1

194. Salicin transport transport via diffusion extracellular to periplasm (SALCNtex)
   Salicin [extracellular space] <=> Salicin [periplasm]
   Genes: WP_020333911.1 or WP_020334970.1 or WP_020335310.1

195. D-sorbitol transport via diffusion (extracellular to periplasm) (SBTtex)
   D-Sorbitol [extracellular space] <=> D-Sorbitol [periplasm]
   Genes: WP_020333911.1 or WP_020335310.1

196. L-serine transport via diffusion (extracellular to periplasm) (SERtex)
   L-Serine [extracellular space] <=> L-Serine [periplasm]
   Genes: WP_020333911.1 or WP_020335310.1

197. Shikimate transport via diffusion (extracellular to periplasm) (SKMtex)
   Shikimate [extracellular space] <=> Shikimate [periplasm]
   Genes: WP_020333911.1 or WP_020335310.1

198. Sulfite transport via diffusion (extracellular to periplasm) (SO3tex)
   Sulfite [extracellular space] <=> Sulfite [periplasm]
   Genes: WP_014231597.1 or WP_020333911.1 or WP_020335310.1 or WP_020335677.1

199. Sulfate transport via diffusion (extracellular to periplasm) (SO4tex)
   Sulfate [extracellular space] <=> Sulfate [periplasm]
   Genes: WP_014231597.1 or WP_020333911.1 or WP_020335310.1 or WP_020335677.1

200. Spermidine transport via diffusion (extracellular to periplasm) (SPMDtex)
   Spermidine [extracellular space] <=> Spermidine [periplasm]
   Genes: WP_020333911.1 or WP_020335310.1

201. Succinate transport via diffusion (extracellular to periplasm) (SUCCtex)
   Succinate [extracellular space] <=> Succinate [periplasm]
   Genes: WP_020333911.1 or WP_020335310.1

202. Sucrose transport transport via diffusion (extracellular to periplasm) (SUCRtex)
   Sucrose [extracellular space] <=> Sucrose [periplasm]
   Genes: WP_020333911.1 or WP_020334411.1 or WP_020335310.1

203. Sucrose transport via permease (SUCtpp)
   Sucrose [periplasm] => Sucrose [cytosol]
   Genes: WP_020334143.1

204. D-tartrate transport via diffusion (extracellular to periplasm) (TARTRDtex)
   D-tartrate [extracellular space] <=> D-tartrate [periplasm]
   Genes: WP_020333911.1 or WP_020335310.1

205. Tartrate transport via diffusion (extracellular to periplasm) (TARTRtex)
   L-tartrate [extracellular space] <=> L-tartrate [periplasm]
   Genes: WP_020333911.1 or WP_020335310.1

206. Taurine transport via diffusion (extracellular to periplasm) (TAURtex)
   Taurine [extracellular space] <=> Taurine [periplasm]
   Genes: WP_014231597.1 or WP_020333911.1 or WP_020335310.1 or WP_020335677.1

207. Thiocyanate transport via diffusion (extracellular to periplasm) (TCYNTtex)
   Thiocyanate [extracellular space] <=> Thiocyanate [periplasm]
   Genes: WP_020333911.1 or WP_020335310.1

208. Tetrathionate transport via diffusion extracellular to periplasm (TETtex)
   Tetrathionate [extracellular space] <=> Tetrathionate [periplasm]
   Genes: WP_020333911.1 or WP_020335310.1

209. Thymidine transport via diffusion (extracellular to periplasm) (THMDtex)
   Thymidine [extracellular space] <=> Thymidine [periplasm]
   Genes: WP_020333911.1 or WP_020335310.1

210. Thiamine transport via diffusion (extracellular to periplasm) (THMtex)
   Thiamin [extracellular space] <=> Thiamin [periplasm]
   Genes: WP_020333911.1 or WP_020335310.1

211. L-threonine transport via diffusion (extracellular to periplasm) (THRtex)
   L-Threonine [extracellular space] <=> L-Threonine [periplasm]
   Genes: WP_020333911.1 or WP_020335310.1

212. Trimethylamine N-oxide transport via diffusion (extracellular to periplasm) (TMAOtex)
   Trimethylamine N-oxide [extracellular space] <=> Trimethylamine N-oxide [periplasm]
   Genes: WP_020333911.1 or WP_020335310.1

213. Trimethylamine transport via diffusion (extracellular to periplasm) (TMAtex)
   Trimethylamine [extracellular space] <=> Trimethylamine [periplasm]
   Genes: WP_020333911.1 or WP_020335310.1

214. Trehalose transport via diffusion (extracellular to periplasm) (TREtex)
   Trehalose [extracellular space] <=> Trehalose [periplasm]
   Genes: WP_020333911.1 or WP_020335310.1

215. L-tryptophan transport via diffusion (extracellular to periplasm) (TRPtex)
   L-Tryptophan [extracellular space] <=> L-Tryptophan [periplasm]
   Genes: WP_020333911.1 or WP_020335310.1

216. Thiosulfate transport via diffusion (extracellular to periplasm) (TSULtex)
   Thiosulfate [extracellular space] <=> Thiosulfate [periplasm]
   Genes: WP_014231597.1 or WP_020333911.1 or WP_020335310.1 or WP_020335677.1

217. Tetracycline transport via diffusion (extracellular to periplasm) (TTRCYCtex)
   Tetracycline [extracellular space] <=> Tetracycline [periplasm]
   Genes: WP_020333911.1 or WP_020335310.1

218. L-tyrosine transport via diffusion (extracellular to periplasm) (TYRtex)
   L-Tyrosine [extracellular space] <=> L-Tyrosine [periplasm]
   Genes: WP_020333911.1 or WP_020335310.1

219. UDP-N-acetyl-D-glucosamine transport via diffusion (extracellular to periplasm) (UACGAMtex)
   UDP-N-acetyl-D-glucosamine [extracellular space] <=> UDP-N-acetyl-D-glucosamine [periplasm]
   Genes: WP_020333911.1 or WP_020335310.1

220. UDP-N-acetyl-D-galactosamine transport via diffusion (extracellular to periplasm) (UDPACGALtex)
   UDP-N-acetyl-D-galactosamine [extracellular space] <=> UDP-N-acetyl-D-galactosamine [periplasm]
   Genes: WP_020333911.1 or WP_020335310.1

221. UDPgalactose transport via diffusion (extracellular to periplasm) (UDPGALtex)
   UDPgalactose [extracellular space] <=> UDPgalactose [periplasm]
   Genes: WP_020333911.1 or WP_020335310.1

222. UDP-D-glucuronate transport via diffusion (extracellular to periplasm) (UDPGLCURtex)
   UDP-D-glucuronate [extracellular space] <=> UDP-D-glucuronate [periplasm]
   Genes: WP_020333911.1 or WP_020335310.1

223. UDPglucose transport via diffusion (extracellular to periplasm) (UDPGtex)
   UDPglucose [extracellular space] <=> UDPglucose [periplasm]
   Genes: WP_020333911.1 or WP_020335310.1

224. UMP transport via diffusion (extracellular to periplasm) (UMPtex)
   UMP [extracellular space] <=> UMP [periplasm]
   Genes: WP_020333911.1 or WP_020335310.1

225. Urea transport via diffusion (extracellular to periplasm) (UREAtex)
   Urea [extracellular space] <=> Urea [periplasm]
   Genes: WP_020333911.1 or WP_020335310.1

226. L-valine transport via diffusion (extracellular to periplasm) (VALtex)
   L-Valine [extracellular space] <=> L-Valine [periplasm]
   Genes: WP_014231597.1 or WP_020333911.1 or WP_020335310.1 or WP_020335677.1

227. Xanthine transport via diffusion (extracellular to periplasm) (XANtex)
   Xanthine [extracellular space] <=> Xanthine [periplasm]
   Genes: WP_020333911.1 or WP_020335310.1

228. XMP transport via diffusion (extracellular to periplasm) (XMPtex)
   Xanthosine 5'-phosphate [extracellular space] <=> Xanthosine 5'-phosphate [periplasm]
   Genes: WP_020333911.1 or WP_020335310.1

229. Xanthosine transport via diffusion (extracellular to periplasm) (XTSNtex)
   Xanthosine [extracellular space] <=> Xanthosine [periplasm]
   Genes: WP_020333911.1 or WP_020335310.1

230. D-xylose transport via diffusion (extracellular to periplasm) (XYLtex)
   D-Xylose [extracellular space] <=> D-Xylose [periplasm]
   Genes: WP_020333911.1 or WP_020335310.1

231. L-xylulose transport via diffusion (extracellular to periplasm) (XYLUtex)
   L-Xylulose [extracellular space] <=> L-Xylulose [periplasm]
   Genes: WP_020333911.1 or WP_020335310.1

232. Zinc (Zn+2) transport via diffusion (extracellular to periplasm) (Zn2tex)
   Zinc [extracellular space] <=> Zinc [periplasm]
   Genes: WP_014231597.1 or WP_020333911.1 or WP_020335310.1 or WP_020335677.1